Purine and Pyrimidine Biosynthesis in Bacillus azotoformans LMG 9581
Subsystem of EMBL GEMs Bacillus azotoformans LMG 9581, a genome-scale metabolic model of Bacillus azotoformans LMG 9581. It holds 17 reactions and 20 genes.
The model file names no subsystems; reactions are grouped by the subsystem or pathway that their identifiers have in BiGG, VMH, KEGG or MetaCyc, so a group may be only a fragment of its pathway.

- L-Aspartate + GTP + IMP -> N6-(1,2-Dicarboxyethyl)-AMP + GDP + 2 H+ + Phosphate in the cytosol. Adenylosuccinate synthase (EC 6.3.4.4), encoded by P9E47_RS17030 [WP_003329742_1].
- N6-(1,2-Dicarboxyethyl)-AMP <-> AMP + Fumarate in the cytosol. Adenylsuccinate lyase (EC 4.3.2.2), encoded by purB [WP_003331560_1].
- (S)-2-[5-Amino-1-(5-phospho-D-ribosyl)imidazole-4-carboxamido]succinate <-> 5-Amino-1-(5-Phospho-D-ribosyl)imidazole-4-carboxamide + Fumarate in the cytosol. Adenylosuccinate lyase (EC 4.3.2.2), encoded by purB [WP_003331560_1].
- 10-Formyltetrahydrofolate + 5-Amino-1-(5-Phospho-D-ribosyl)imidazole-4-carboxamide <-> 5-Formamido-1-(5-phospho-D-ribosyl)imidazole-4-carboxamide + 5,6,7,8-Tetrahydrofolate in the cytosol. Phosphoribosylaminoimidazolecarboxamide formyltransferase (EC 2.1.2.3), encoded by WP_003331570.1.
- 10-Formyltetrahydrofolate + N1-(5-Phospho-D-ribosyl)glycinamide <-> N2-Formyl-N1-(5-phospho-D-ribosyl)glycinamide + H+ + 5,6,7,8-Tetrahydrofolate in the cytosol. Phosphoribosylglycinamide formyltransferase (EC 2.1.2.2), encoded by WP_003331569.1.
- L-Aspartate + Carbamoyl phosphate -> N-Carbamoyl-L-aspartate + H+ + Phosphate in the cytosol. Aspartate carbamoyltransferase (EC 2.1.3.2), encoded by P9E47_RS12370 [WP_003329709_1].
- (S)-Dihydroorotate + H2O <-> N-Carbamoyl-L-aspartate + H+ in the cytosol. Dihydroorotase (EC 3.5.2.3), encoded by P9E47_RS12375 [WP_087946143_1].
- ATP + L-Glutamine + H2O + UTP -> ADP + CTP + L-Glutamate + 2 H+ + Phosphate in the cytosol. CTP synthase (glutamine) (EC 6.3.4.2), encoded by P9E47_RS04225 [WP_003333106_1].
- (S)-Dihydroorotate + O2 -> Hydrogen peroxide + Orotate in the cytosol. Dihydoorotic acid dehydrogenase  irreversible (EC 1.3.99.11), encoded by WP_003329704.1 and WP_003329705.1.
- Orotidine 5'-phosphate + Diphosphate <-> Orotate + 5-Phospho-alpha-D-ribose 1-diphosphate in the cytosol. Orotate phosphoribosyltransferase (EC 2.4.2.10), encoded by pyrE [WP_003329702_1].
- L-Glutamine + H2O + 5-Phospho-alpha-D-ribose 1-diphosphate -> L-Glutamate + Diphosphate + 5-Phospho-beta-D-ribosylamine in the cytosol. Glutamine phosphoribosyldiphosphate amidotransferase (EC 2.4.2.14), encoded by WP_003331567.1.
- ATP + Glycine + 5-Phospho-beta-D-ribosylamine <-> ADP + N1-(5-Phospho-D-ribosyl)glycinamide + H+ + Phosphate in the cytosol. Phosphoribosylglycinamide synthase (EC 6.3.4.13), encoded by purD [WP_003331571_1].
- H2O + IMP + NAD+ -> H+ + NADH + Xanthosine 5'-phosphate in the cytosol. IMP dehydrogenase (EC 1.1.1.205), encoded by guaB [WP_003329778_1] or P9E47_RS12080 [WP_003329981_1] or WP_003332011.1.
- ATP + L-Glutamine + H2O + Xanthosine 5'-phosphate -> AMP + L-Glutamate + GMP + 2 H+ + Diphosphate in the cytosol. GMP synthase (EC 6.3.5.2), encoded by guaA [WP_039956814_1].
- DATP + GMP <-> DADP + GDP in the cytosol. Guanylate kinase  GMPdATP (EC 2.7.4.8), encoded by gmk [WP_003332612_1].
- H+ + Orotidine 5'-phosphate -> CO2 + UMP in the cytosol. Orotidine-5'-phosphate decarboxylase (EC 4.1.1.23), encoded by WP_003329703.1.
- 5-amino-1-(5-phospho-D-ribosyl)imidazole-4-carboxylate + L-Aspartate + ATP -> (S)-2-[5-Amino-1-(5-phospho-D-ribosyl)imidazole-4-carboxamido]succinate + ADP + H+ + Phosphate in the cytosol. Phosphoribosylaminoimidazolesuccinocarboxamide synthase (EC 6.3.2.6), encoded by WP_003331562.1 or P9E47_RS05865 [WP_003332374_1].

Genes: purB, P9E47_RS17030, WP_003331570.1, P9E47_RS12370, P9E47_RS04225, WP_003329704.1, WP_003329705.1, P9E47_RS12375, WP_003331569.1, gmk, WP_003331567.1, guaA, guaB, P9E47_RS12080, WP_003332011.1, WP_003329703.1, pyrE, purD, WP_003331562.1, P9E47_RS05865